DTTP biosynthesis in Brevundimonas aurantiaca

Class: Pyrimidine metabolism. Proteins placed by automatic annotation (unreviewed entries).

Member: thymidylate synthase (EC 2.1.1.45). Genes: thyA (GGQ93_000911, A0A7W9C518)
  dUMP + (6R)-5,10-methylene-5,6,7,8-tetrahydrofolate = 7,8-dihydrofolate + dTMP [RHEA:12104]
